One subsystem of AGORA2 Selenomonas bovis 8 14 1, a genome-scale metabolic model of Selenomonas bovis 8 14 1, version 2.01: 40 reactions and 25 genes.

- AMP + ATP <=> 2 ADP in the cytosol. Adenylate Kinase (EC 2.7.4.3), encoded by T485_RS0107670.
- ATP => 3,5-cyclic AMP(1-) + Diphosphate in the cytosol. Adenylate Cyclase (EC 4.6.1.1), encoded by T485_RS0102375 or T485_RS0102375.
- ADPribose + Water => AMP + 2 proton + alpha-D-Ribose 5-phosphate in the cytosol. ADPribose Diphosphatase (EC 3.6.1.13), encoded by T485_RS0101770.
- L-aspartate + GTP + IMP => N6-(1,2-Dicarboxyethyl)-AMP + GDP + 2 proton + hydrogenphosphate in the cytosol. Adenylosuccinate Synthase (EC 6.3.4.4), encoded by T485_RS0112395.
- Water + adenosine 3,5-bismonophosphate(4-) => AMP + hydrogenphosphate in the cytosol. 3, 5-Bisphosphate Nucleotidase (EC 3.1.3.7, 3.1.3.97), no gene assigned.
- ATP + Cytidine => ADP + CMP + proton in the cytosol. ATPcytidine 5-Phosphotransferase (EC 2.7.1.213, 2.7.1.48), encoded by T485_RS0111300 or T485_RS0102290.
- Cytidine + GTP => CMP + GDP + proton in the cytosol. cytidine kinase (GTP) (EC 2.7.1.213, 2.7.1.48), encoded by T485_RS0111300 or T485_RS0102290.
- ATP + CMP <=> ADP + CDP in the cytosol. Cytidylate Kinase (CMP) (EC 2.7.4.14, 2.7.4.25), encoded by T485_RS0104590 or T485_RS0107990 or T485_RS0103355 or T485_RS0110830.
- ATP + CDP <=> ADP + CTP in the cytosol. Nucleoside-Diphosphate Kinase (ATP:CDP) (EC 2.7.4.6), encoded by T485_RS0104530.
- CTP + Reduced thioredoxin => dCTP + Water + Oxidized thioredoxin in the cytosol. ribonucleoside-triphosphate reductase (CTP) (EC 1.17.4.2), encoded by T485_RS0106115 or T485_RS0103715.
- ATP + dCDP <=> ADP + dCTP in the cytosol. Nucleoside-Diphosphate Kinase (ATP:dCDP) (EC 2.7.4.6), encoded by T485_RS0104530.
- ATP + dCMP <=> ADP + dCDP in the cytosol. Cytidylate Kinase (dCMP) (EC 2.7.4.13, 2.7.4.14, 2.7.4.25), encoded by T485_RS0103355 or T485_RS0110830 or T485_RS0107990 or T485_RS0104590.
- ATP + dGMP <=> ADP + dGDP in the cytosol. Deoxyguanylate Kinase (dGMP:ATP) (EC 2.7.4.12, 2.7.4.13, 2.7.4.8), encoded by T485_RS0108920.
- ATP + dGDP <=> ADP + dGTP in the cytosol. Nucleoside-Diphosphate Kinase (ATP:dGDP) (EC 2.7.4.6), encoded by T485_RS0104530.
- dGTP + Water => Deoxyguanosine + triphosphate(5-) in the cytosol. Nucleoside triphosphate tripolyhydrolase (EC 3.1.5.1), encoded by T485_RS0106010.
- AMP + triphosphate(5-) <=> ADP + Diphosphate in the cytosol. adenylate kinase (Inorganic triphosphate) (EC 2.7.4.3), encoded by T485_RS0107670.
- Deoxyuridine + hydrogenphosphate <=> 2-Deoxy-D-ribose 1-phosphate + uracil in the cytosol. Deoxyuridine Phosphorylase (EC 2.4.2.1, 2.4.2.2, 2.4.2.3, 2.4.2.4), encoded by (T485_RS0100190 or T485_RS0108315) or T485_RS0103695.
- Water + IMP + Nicotinamide adenine dinucleotide => proton + Nicotinamide adenine dinucleotide - reduced + Xanthosine 5-phosphate in the cytosol. IMP Dehydrogenase (EC 1.1.1.205), encoded by T485_RS0104485 or T485_RS0102045.
- ATP + L-glutamine + Water + Xanthosine 5-phosphate => AMP + L-glutamate + GMP + 2 proton + Diphosphate in the cytosol. GMP Synthase (EC 6.3.5.2), encoded by T485_RS0100020.
- ATP + GMP <=> ADP + GDP in the cytosol. Guanylate Kinase (GMP:ATP) (EC 2.7.4.8), encoded by T485_RS0108920.
- dATP + GMP <=> dADP + GDP in the cytosol. guanylate kinase (GMPdATP) (EC 2.7.4.8), encoded by T485_RS0108920.
- ATP + dADP <=> ADP + dATP in the cytosol. Nucleoside-Diphosphate Kinase (ATP:dADP) (EC 2.7.4.6), encoded by T485_RS0104530.
- ATP + dAMP(2-) <=> ADP + dADP in the cytosol. ATP:AMP Phosphotransferase Ec:2.7.4.11, encoded by T485_RS0107670.
- ATP + GDP <=> ADP + GTP in the cytosol. Nucleoside-Diphosphate Kinase (ATP:GDP) (EC 2.7.4.6), encoded by T485_RS0104530.
- ATP + UDP <=> ADP + UTP in the cytosol. Nucleoside-Diphosphate Kinase (ATP:UDP) (EC 2.7.4.6), encoded by T485_RS0104530.
- ATP + Ammonium + UTP => ADP + CTP + 2 proton + hydrogenphosphate in the cytosol. CTP Synthase (NH3) (EC 6.3.4.2), encoded by T485_RS0106715.
- Cytidine + UTP => CMP + proton + UDP in the cytosol. UTPcytidine 5-phosphotransferase (EC 2.7.1.48), encoded by T485_RS0111300 or T485_RS0102290.
- Reduced thioredoxin + UTP => dUTP + Water + Oxidized thioredoxin in the cytosol. ribonucleoside-triphosphate reductase (UTP) (EC 1.17.4.2), encoded by T485_RS0103715 or T485_RS0106115.
- ATP + dUDP <=> ADP + dUTP in the cytosol. Nucleoside-Diphosphate Kinase (ATP:dUDP) (EC 2.7.4.6), encoded by T485_RS0104530.
- Adenosine + hydrogenphosphate <=> Adenine + alpha-D-Ribose 1-phosphate in the cytosol. Purine-Nucleoside Phosphorylase (Adenosine) (EC 2.4.2.1), encoded by T485_RS0108315 or T485_RS0100190.
- hydrogenphosphate + xanthosine <=> alpha-D-Ribose 1-phosphate + Xanthine in the cytosol. Purine-Nucleoside Phosphorylase (Xanthosine) (EC 2.4.2.-, 2.4.2.1), encoded by T485_RS0100190 or T485_RS0108315.
- ATP + Reduced thioredoxin => dATP + Water + Oxidized thioredoxin in the cytosol. ribonucleoside-triphosphate reductase (ATP) (EC 1.17.4.2), encoded by T485_RS0106115 or T485_RS0103715.
- GTP + Reduced thioredoxin => dGTP + Water + Oxidized thioredoxin in the cytosol. ribonucleoside-triphosphate reductase (GTP) (EC 1.17.4.2), encoded by T485_RS0106115 or T485_RS0103715.
- ATP + proton + sulfate => 5-adenylyl sulfate(2-) + Diphosphate in the cytosol. Sulfate Adenylyltransferase (EC 2.7.7.4), encoded by T485_RS0100285 or T485_RS0100290.
- dUMP + Flavin adenine dinucleotide reduced + 5,10-Methylenetetrahydrofolate => dTMP + Flavin adenine dinucleotide oxidized + 5,6,7,8-Tetrahydrofolate in the cytosol. thymidylate synthase  (Flavin-dependent, NAD) (EC 2.1.1.148), no gene assigned.
- ATP + dTMP => ADP + dTDP in the cytosol. DTMP Kinase (EC 2.7.4.12, 2.7.4.13, 2.7.4.9), encoded by T485_RS0110120.
- ATP + dTDP <=> ADP + dTTP in the cytosol. Nucleoside-Diphosphate Kinase (ATP:dTDP) (EC 2.7.4.6), encoded by T485_RS0104530.
- ATP + UMP => ADP + UDP in the cytosol. uridylate kinase (UMP) (EC 2.7.4.22), no gene assigned.
- Cytidine + ITP(3-) => CMP + proton + IDP(3-) in the cytosol. ITPcytidine 5-phosphotransferase (EC 2.7.4.14), encoded by T485_RS0104590 or T485_RS0107990 or T485_RS0110830 or T485_RS0103355.
- ATP + IDP(3-) <=> ADP + ITP(3-) in the cytosol. Nucleoside-Diphosphate Kinase (ATP:IDP) (EC 2.7.4.6), encoded by T485_RS0104530.

Subsystem: Nucleotide interconversion